Organism: Aurantibacter aestuarii. Proteins placed by automatic annotation (unreviewed entries).

Sub-pathway: FAD from FMN
Step 1 of 1: FAD synthase (EC 2.7.7.2); riboflavin kinase (EC 2.7.1.26). Genes: C7H52_02195 (A0A2T1NCH1)
  FMN + ATP + H(+) = FAD + diphosphate [RHEA:17237]
  riboflavin + ATP = FMN + ADP + H(+) [RHEA:14357]

Pathway: FAD biosynthesis (cofactor biosynthesis) in Aurantibacter aestuarii.
